Heparan sulfate biosynthesis in Vanessa tameamea

Class: Glycan metabolism. Proteins placed by automatic annotation (unreviewed entries).

Member: protein xylosyltransferase (EC 2.4.2.26). Genes: LOC113402959 (A0A8B8IRK0)
  L-seryl-[protein] + UDP-alpha-D-xylose = 3-O-(beta-D-xylosyl)-L-seryl-[protein] + UDP + H(+) [RHEA:50192]
Other members. Genes: LOC113393495 (A0A8B8HRH1)
